Gluconeogenesis in Alloiococcus otitis ATCC 51267

Class: Carbohydrate biosynthesis. Proteins placed by automatic annotation (unreviewed entries).

Member: fructose-bisphosphatase (EC 3.1.3.11). Genes: fbp (HMPREF9698_01556, K9E8H0)
  beta-D-fructose 1,6-bisphosphate + H2O = beta-D-fructose 6-phosphate + phosphate [RHEA:11064]
Member: glucose-6-phosphate isomerase (EC 5.3.1.9). Genes: pgi (HMPREF9698_00931, K9EWB9)
  alpha-D-glucose 6-phosphate = beta-D-fructose 6-phosphate [RHEA:11816]
Member: triose-phosphate isomerase (EC 5.3.1.1). Genes: tpiA (HMPREF9698_01464, K9EQE7)
  D-glyceraldehyde 3-phosphate = dihydroxyacetone phosphate [RHEA:18585]
